Ectoine biosynthesis in Pseudomonas lini

Class: Amine and polyamine biosynthesis. Proteins placed by automatic annotation (unreviewed entries).

Sub-pathway: L-ectoine from L-aspartate 4-semialdehyde
Step 3 of 3: ectoine synthase (EC 4.2.1.108). Genes: ectC (SAMN04490191_4153, A0A0J6HNS5)
  (2S)-4-acetamido-2-aminobutanoate = L-ectoine + H2O [RHEA:17281]
